Glycolysis in Xenopus tropicalis

Class: Carbohydrate degradation. Proteins placed by automatic annotation (unreviewed entries).

Sub-pathway: D-glyceraldehyde 3-phosphate and glycerone phosphate from D-glucose
Step 1 of 4: hexokinase (EC 2.7.1.1); glucokinase (EC 2.7.1.2). Genes: hk1 (A4II49), hk3 (B1WAR7), hkdc1l (A0A8J0QSS6), LOC100492955 (A0A8J0QT37)
  D-glucose + ATP = D-glucose 6-phosphate + ADP + H(+) [RHEA:17825]
  a D-hexose + ATP = a D-hexose 6-phosphate + ADP + H(+) [RHEA:22740]
Step 1 of 4: hexokinase (EC 2.7.1.1); glucokinase (EC 2.7.1.2). Genes: hkdc1 (F7DGS4)
  D-glucose + ATP = D-glucose 6-phosphate + ADP + H(+) [RHEA:17825]
  a D-hexose + ATP = a D-hexose 6-phosphate + ADP + H(+) [RHEA:22740]
  D-fructose + ATP = D-fructose 6-phosphate + ADP + H(+) [RHEA:16125]
Step 1 of 4: hexokinase (EC 2.7.1.1); glucokinase (EC 2.7.1.2); mannokinase (EC 2.7.1.7). Genes: gck (A4IHW0)
  D-glucose + ATP = D-glucose 6-phosphate + ADP + H(+) [RHEA:17825]
  a D-hexose + ATP = a D-hexose 6-phosphate + ADP + H(+) [RHEA:22740]
  D-fructose + ATP = D-fructose 6-phosphate + ADP + H(+) [RHEA:16125]
  D-mannose + ATP = D-mannose 6-phosphate + ADP + H(+) [RHEA:11028]
Step 2 of 4: glucose-6-phosphate isomerase (EC 5.3.1.9). Genes: gpi (F6ZHL4)
  alpha-D-glucose 6-phosphate = beta-D-fructose 6-phosphate [RHEA:11816]
Step 3 of 4: 6-phosphofructokinase (EC 2.7.1.11). Genes: B5DET9, pfkp (Q6P4Y8), pfkm (A0A8J0QMK3)
  beta-D-fructose 6-phosphate + ATP = beta-D-fructose 1,6-bisphosphate + ADP + H(+) [RHEA:16109]
Step 4 of 4: fructose-bisphosphate aldolase (EC 4.1.2.13). Genes: aldoa (TNeu063d20.1-001, Q6GL64), aldoc (TEgg054c22.1-001, Q6NVQ9), aldob (TTpA001g04.1-001, Q6P7Y9)
  beta-D-fructose 1,6-bisphosphate = D-glyceraldehyde 3-phosphate + dihydroxyacetone phosphate [RHEA:14729]

Sub-pathway: pyruvate from D-glyceraldehyde 3-phosphate
Step 1 of 5: glyceraldehyde-3-phosphate dehydrogenase (phosphorylating) (EC 1.2.1.12); glyceraldehyde-3-phosphate dehydrogenase (NAD(P)(+)) (phosphorylating) (EC 1.2.1.59). Genes: gapdh (TTpA012e21.1-001, Q28HJ8), gapdh (Q6DIU7)
  D-glyceraldehyde 3-phosphate + phosphate + NAD(+) = (2R)-3-phospho-glyceroyl phosphate + NADH + H(+) [RHEA:10300]
  S-nitroso-L-cysteinyl-[GAPDH] + L-cysteinyl-[protein] = L-cysteinyl-[GAPDH] + S-nitroso-L-cysteinyl-[protein] [RHEA:66684]
Step 2 of 5: phosphoglycerate kinase (EC 2.7.2.3). Genes: pgk1 (A0A8J0PI02)
  (2R)-3-phosphoglycerate + ATP = (2R)-3-phospho-glyceroyl phosphate + ADP [RHEA:14801]
Step 4 of 5: phosphopyruvate hydratase (EC 4.2.1.11). Genes: eno1 (B0BMH7), eno3 (Q4VA70), eno4 (A0A6I8RAV2)
  (2R)-2-phosphoglycerate = phosphoenolpyruvate + H2O [RHEA:10164]
Step 5 of 5: pyruvate kinase (EC 2.7.1.40). Genes: pkm (F7B2Y6), pkm (TEgg064f21.1-001, Q28HE2), pklr (A0A8J1IN53)
  pyruvate + ATP = phosphoenolpyruvate + ADP + H(+) [RHEA:18157]

Not placed at a step:
Other members. Genes: aldoc (A0A8J0PCQ5), aldoa (A0A8J0PDG5), gapdh (A0A8J0PDL2), pkm (A0A8J0PHU6), eno3 (A0A8J0PJZ7), gck (A0A8J0Q6D2), hk1 (A0A8J0Q878), hk2 (A0A8J0QAC4), pfkp (A0A8J0QGY9), aldob (A0A8J0QJJ2), eno1 (A0A8J0ST11), gpi (A0ACM8Q5P4), MGC146985 (A0ACM8QAU0)
